Organism: Arabidopsis thaliana
Source: MapMan bin assignment (PLAZA 5.0)

Genes assigned to this bin (1):
- AT3G12260 (LYR family of Fe/S cluster biogenesis protein)

MapMan bin: Cellular respiration > oxidative phosphorylation > NADH dehydrogenase complex > non-core modules > alpha subcomplex > component NDUFA6
Identifier: 2.4.1.4.1.5
Parent bin: Cellular respiration > oxidative phosphorylation > NADH dehydrogenase complex > non-core modules > alpha subcomplex
